Starch and sucrose metabolism in Pasteurella dagmatis
Subsystem of 754.3 (emmamglass/Bacterial_Pathogens_GENRE_Database), a genome-scale metabolic model of Pasteurella dagmatis. It holds 18 reactions and 21 genes.
The model file names no subsystems; reactions are grouped by the subsystem or pathway that their identifiers have in BiGG, VMH, KEGG or MetaCyc, so a group may be only a fragment of its pathway.
Gene identifiers with a prefix, such as now:GBF35_11770, appear to be sequence matches in KEGG and can belong to other species.

1. D-Glucoside glucohydrolase (rxn06403_c), EC 3.2.1.21
   D-Glucoside + H2O <=> ROH + D-Glucose  (cytosol)
   Genes: now:GBF35_11770

2. Glycoside Hydrolase Family 77 Protein, Located In Cytosol (rxn34307_c), EC 2.4.1.25
   Maltose <=> D-Glucose + Amylose  (cytosol)
   Genes: pdag:4362423_01712 or pdag:4362423_00822

3. 1,4-alpha-D-Glucan:orthophosphate alpha-D-glucosyltransferase (rxn31426_c), EC 2.4.1.1
   Glucose-1-phosphate + Amylose <=> Starch + Phosphate  (cytosol)
   Genes: pdag:4362423_01712 or pdag:4362423_01713 or pdag:4362423_00817 or pdag:4362423_00820 or pdag:4362423_00822

4. Cellobiose Glucohydrolase (rxn33580_c), EC 3.2.1.21
   CELB + H2O <=> 2 beta-D-Glucose  (cytosol)
   Genes: now:GBF35_11770

5. 1,4-alpha-D-glucan glucohydrolase (rxn37973_c), EC 3.2.1.21, 3.2.1.3
   H2O => beta-D-Glucose  (cytosol)
   Genes: now:GBF35_11770

6. rxn11965 (rxn11965_c), EC 2.7.1.69
   TRHL + Protein N-pros-phosphohistidine <=> Trehalose 6-phosphate + Protein histidine  (cytosol)
   Genes: pdag:4362423_00570 or pdag:4362423_01366

7. Alpha,Alpha-Trehalose-6-Phosphate Phosphoglucohydrolase (rxn15073_c), EC 3.2.1.122
   Trehalose 6-phosphate + H2O <=> 6-O-phosphonato-alpha-D-glucopyranose + ALPHA-D-GLUCOSE  (cytosol)
   Genes: pdag:4362423_01365

8. R06088 (rxn28256_c), EC 3.2.1.20, 3.2.1.26, 3.2.1.48
   Sucrose + H2O <=> ALPHA-D-GLUCOSE + FRUCTOSE  (cytosol)
   Genes: kpj:N559_3834 or pdag:4362423_01999

9. Hexokinase (rxn38344_c), EC 2.7.1.1, 2.7.1.4
   ATP + FRUCTOSE <=> ADP + H+ + 6-O-phosphonato-beta-D-fructofuranose  (cytosol)
   Genes: pdag:4362423_02000 or pdag:4362423_01914

10. R06212 (rxn15604_c), EC 2.7.1.69
   Protein N-pros-phosphohistidine + Sucrose <=> Protein histidine + 6-Phosphosucrose  (cytosol)
   Genes: pdag:4362423_01997

11. Beta-Fructofuranosidase (rxn30018_c), EC 3.2.1.26
   H2O + 6-Phosphosucrose <=> D-glucose-6-phosphate + D-Fructose  (cytosol)
   Genes: kpj:N559_3834 or pdag:4362423_01999

12. Sucrose-Phosphatase (rxn31919_c), EC 3.1.3.24
   H2O + 6-Phosphosucrose => Phosphate + Sucrose  (cytosol)
   Genes: nhl:Nhal_2558

13. Protein-N(pai)-phosphohistidine:sugar N(pai)-phosphotransferase (rxn15449_c), EC 2.7.1.69
   Maltose + Protein N-pros-phosphohistidine <=> maltose-6-phosphate + Protein histidine  (cytosol)
   Genes: pdag:4362423_00570

14. UDP glucuronic epimerase (rxn38824_c), EC 5.1.3.6
   UDPglucuronate <=> UDPgalacturonate  (cytosol)
   Genes: deo:CAY53_10930

15. UDP-glucose:glycogen 4-alpha-D-glucosyltransferase (rxn05800_c), EC 2.4.1.11, 2.4.1.12, 2.4.1.168
   UDP => UDP-glucose  (cytosol)
   Genes: boz:DBV39_04070

16. Adenosine Diphosphate Glucose Pyrophosphorylase (rxn19776_c), EC 2.7.7.27
   ATP + Glucose-1-phosphate => PPi + ADPglucose  (cytosol)
   Genes: pdag:4362423_00819

17. D-xylose xylohydrolase (rxn15194_c), EC 3.2.1.37
   H2O => beta-D-Xylose  (cytosol)
   Genes: hol:HORIV_58920 or paej:H70737_14955

18. beta-D-Glucose 1-phosphate 1,6-phosphomutase (rxn01967_c), EC 5.4.2.6
   beta-D-Glucose 1-phosphate <=> beta-D-Glucose 6-phosphate  (cytosol)
   Genes: ckn:Calkro_0089

Genes: kpj:N559_3834, pdag:4362423_01999, pdag:4362423_01997, pdag:4362423_01365, now:GBF35_11770, pdag:4362423_00570, pdag:4362423_01366, deo:CAY53_10930, boz:DBV39_04070, pdag:4362423_02000, pdag:4362423_01914, pdag:4362423_00819, nhl:Nhal_2558, pdag:4362423_01712, pdag:4362423_01713, pdag:4362423_00817, pdag:4362423_00820, pdag:4362423_00822, hol:HORIV_58920, paej:H70737_14955, ckn:Calkro_0089